UDP-N-acetyl-alpha-D-glucosamine biosynthesis in Nocardioides marmorisolisilvae

Class: Nucleotide-sugar biosynthesis. Proteins placed by automatic annotation (unreviewed entries).

Sub-pathway: UDP-N-acetyl-alpha-D-glucosamine from N-acetyl-alpha-D-glucosamine 1-phosphate
Step 1 of 1: UDP-N-acetylglucosamine diphosphorylase (EC 2.7.7.23); glucosamine-1-phosphate N-acetyltransferase (EC 2.3.1.157). Genes: glmU (EFL95_04310, A0A3N0DRT6)
  N-acetyl-alpha-D-glucosamine 1-phosphate + UTP + H(+) = UDP-N-acetyl-alpha-D-glucosamine + diphosphate [RHEA:13509]
  alpha-D-glucosamine 1-phosphate + acetyl-CoA = N-acetyl-alpha-D-glucosamine 1-phosphate + CoA + H(+) [RHEA:13725]
